# Protein modification > phosphorylation > TKL protein kinase superfamily > protein kinase (LysM)

Organism: Davidia involucrata
Source: MapMan bin assignment (PLAZA 5.0)

Genes assigned to this bin (21):
- Dinv12457
- Dinv20590
- Dinv31298
- Dinv32705
- Dinv44611
- Dinv31210
- Dinv13932
- Dinv30323
- Dinv37974
- Dinv24806
- Dinv31209
- Dinv26792
- Dinv36412
- Dinv33353
- Dinv35770
- Dinv26791
- Dinv38284
- Dinv32717
- Dinv03465
- Dinv20099
- Dinv39940

Identifier: 18.4.1.21
Parent bin: Protein modification > phosphorylation > TKL protein kinase superfamily
